Aromatic Compounds Degradation, B Ketoadipate pathway in Streptomyces albidoflavus NRRL B 1271
Subsystem of EMBL GEMs Streptomyces albidoflavus NRRL B 1271, a genome-scale metabolic model of Streptomyces albidoflavus NRRL B 1271. It holds 6 reactions and 2 genes.
The model file names no subsystems; reactions are grouped by the subsystem or pathway that their identifiers have in BiGG, VMH, KEGG or MetaCyc, so a group may be only a fragment of its pathway.

reaction | equation | compartment | EC | gene rule | PMID
Dehydroshikimate dehydratase | 3-Dehydroshikimate → H2O + 3,4-Dihydroxybenzoate | cytosol | 4.2.1.118 | OG330_RS05295 | -
Protocatechuate 3 4 dioxygenase | O2 + 3,4-Dihydroxybenzoate → 2 H+ + Cis,cis-Butadiene-1,2,4-tricarboxylate | cytosol | 1.13.11.3 | - | -
MUCCY kt | H+ + Cis,cis-Butadiene-1,2,4-tricarboxylate → 4-Carboxymuconolactone | cytosol | 5.5.1.2 | - | -
4CMLCL kt | H+ + 4-Carboxymuconolactone → CO2 + 5-Oxo-4,5-dihydrofuran-2-acetate | cytosol | 4.1.1.44 | - | -
3-oxoadipate enol-lactone hydrolase | H2O + 5-Oxo-4,5-dihydrofuran-2-acetate → H+ + 3-Oxoadipate | cytosol | 3.1.1.24 | pcaDC | -
3-oxoadipate CoA-transferase | Succinyl-CoA + 3-Oxoadipate → 3-Oxoadipyl-CoA + Succinate | cytosol | 2.8.3.6 | - | -

Genes: OG330_RS05295, pcaDC